Porphyrin metabolism - Rhizobium sp. Kim5
KEGG pathway rhk00860
Organism: Rhizobium sp. Kim5 (Prokaryotes > Bacteria > Alphaproteobacteria > Rhizobium)
Derived from the reference map by orthology, which does not show that the pathway is active here.
Class: Metabolism > Metabolism of cofactors and vitamins

Cobalamin biosynthesis, aerobic, uroporphyrinogen III => precorrin 2 => cobyrinate a,c-diamide (module M00925, complete in this genome):
Step 1: Uroporphyrinogen III => Precorrin 2. 2 S-Adenosyl-L-methionine + Uroporphyrinogen III <=> 2 S-Adenosyl-L-homocysteine + Precorrin 2 (R03194, EC 2.1.1.107). Catalysed by uroporphyrin-III C-methyltransferase / precorrin-2 dehydrogenase / sirohydrochlorin ferrochelatase: cysG (Kim5_CH02122); uroporphyrin-III C-methyltransferase: cobA (Kim5_CH02612).
Step 2: Precorrin 2 => Precorrin 3A. S-Adenosyl-L-methionine + Precorrin 2 <=> S-Adenosyl-L-homocysteine + Precorrin 3A + H+ (R03948, EC 2.1.1.130). Catalysed by precorrin-2/cobalt-factor-2 C20-methyltransferase: cobI (Kim5_PB00445).
Step 3: Precorrin 3A => Precorrin 3B. Precorrin 3A + Oxygen + NADH + H+ <=> Precorrin 3B + NAD+ + H2O (R05217, EC 1.14.13.83). Catalysed by precorrin-3B synthase: cobG (Kim5_PB00447).
Step 4: Precorrin 3B => Precorrin 4. S-Adenosyl-L-methionine + Precorrin 3B <=> S-Adenosyl-L-homocysteine + Precorrin 4 (R05180, EC 2.1.1.131). Catalysed by precorrin-3B C17-methyltransferase / cobalt-factor III methyltransferase: cobJ (Kim5_PB00444).
Step 5: Precorrin 4 => Precorrin 5. S-Adenosyl-L-methionine + Precorrin 4 <=> S-Adenosyl-L-homocysteine + Precorrin 5 (R05181, EC 2.1.1.133). Catalysed by precorrin-4/cobalt-precorrin-4 C11-methyltransferase: cobM (Kim5_PB00441).
Step 6: Precorrin 5 => Precorrin 6X. Precorrin 6X + Acetate + S-Adenosyl-L-homocysteine <=> Precorrin 5 + S-Adenosyl-L-methionine + H2O (R05219, EC 2.1.1.152). Catalysed by precorrin-6A synthase: cobF (Kim5_PB00448).
Step 7: Precorrin 6X => Precorrin 6Y. Precorrin 6Y + NADP+ <=> Precorrin 6X + NADPH + H+ (R05150, EC 1.3.1.54). Catalysed by precorrin-6A/cobalt-precorrin-6A reductase: cobK (Kim5_PB00443).
Step 8: Precorrin 6Y => Precorrin 8X. 2 S-Adenosyl-L-methionine + Precorrin 6Y <=> 2 S-Adenosyl-L-homocysteine + Precorrin 8X + CO2 (R05149, EC 2.1.1.132). Catalysed by precorrin-6B C5,15-methyltransferase / cobalt-precorrin-6B C5,C15-methyltransferase: cobL (Kim5_PB00442).
Step 9: Precorrin 8X <=> Hydrogenobyrinate (R05177, EC 5.4.99.61). Catalysed by precorrin-8X/cobalt-precorrin-8 methylmutase: cobH (Kim5_PB00446).
Step 10: Hydrogenobyrinate => Hydrogenobyrinate a,c diamide. Hydrogenobyrinate + 2 L-Glutamine + 2 ATP + 2 H2O <=> Hydrogenobyrinate a,c diamide + 2 Orthophosphate + 2 L-Glutamate + 2 ADP (R05224, EC 6.3.5.9). Catalysed by cobyrinic acid a,c-diamide synthase: cobB (Kim5_CH02611).
Step 11: Hydrogenobyrinate a,c diamide => Cob(II)yrinate a,c diamide. Hydrogenobyrinate a,c diamide + Cobalt ion + ATP + H2O <=> Cob(II)yrinate a,c diamide + Orthophosphate + ADP + H+ (R05227, EC 6.6.1.2). Catalysed by cobaltochelatase CobN: cobN (Kim5_CH02618); cobaltochelatase CobS: cobS-1 (Kim5_CH04172); cobaltochelatase CobT: cobT-1 (Kim5_CH04171).

Cobalamin biosynthesis, anaerobic, uroporphyrinogen III => sirohydrochlorin => cobyrinate a,c-diamide (module M00924, partly present):
Step 1: Uroporphyrinogen III => Precorrin 2. Reaction R03194 (cysG, cobA), as in step 1 of module M00925.
Step 2: Precorrin 2 => Sirohydrochlorin. Precorrin 2 + NAD+ <=> Sirohydrochlorin + NADH + H+ (R03947, EC 1.3.1.76). Catalysed by uroporphyrin-III C-methyltransferase / precorrin-2 dehydrogenase / sirohydrochlorin ferrochelatase: cysG.
Step 3: Sirohydrochlorin => Cobalt-sirohydrochlorin. Reaction R05807. No gene is listed for this step.
Step 4: Cobalt-sirohydrochlorin => Cobalt-factor III. Cobalt-sirohydrochlorin + S-Adenosyl-L-methionine <=> Cobalt-factor III + S-Adenosyl-L-homocysteine (R05808, EC 2.1.1.151). Catalysed by precorrin-2/cobalt-factor-2 C20-methyltransferase: cobI.
Step 5: Cobalt-factor III => Cobalt-precorrin 4. S-Adenosyl-L-methionine + Cobalt-factor III + Reduced acceptor <=> S-Adenosyl-L-homocysteine + Cobalt-precorrin 4 + Acceptor (R11580, EC 2.1.1.272). Catalysed by precorrin-3B C17-methyltransferase / cobalt-factor III methyltransferase: cobJ.
Step 6: Cobalt-precorrin 4 => Cobalt-precorrin 5A. Cobalt-precorrin 4 + S-Adenosyl-L-methionine <=> Cobalt-precorrin 5A + S-Adenosyl-L-homocysteine (R05810, EC 2.1.1.271). Catalysed by precorrin-4/cobalt-precorrin-4 C11-methyltransferase: cobM.
Step 7: Cobalt-precorrin 5A => Cobalt-precorrin 5B. Cobalt-precorrin 5A + H2O <=> Cobalt-precorrin 5B + Acetaldehyde (R07772, EC 3.7.1.12). Catalysed by cobalt-precorrin 5A hydrolase: Kim5_CH02615.
Step 8: Cobalt-precorrin 5B => Cobalt-precorrin 6. Reaction R07773. No gene is listed for this step.
Step 9: Cobalt-precorrin 6 => Cobalt-dihydro-precorrin 6. Cobalt-precorrin 6 + NADH + H+ <=> Cobalt-dihydro-precorrin 6 + NAD+ (R05812, EC 1.3.1.106). Catalysed by precorrin-6A/cobalt-precorrin-6A reductase: cobK.
Step 10: Cobalt-dihydro-precorrin 6 => Cobalt-precorrin 7. Cobalt-dihydro-precorrin 6 + S-Adenosyl-L-methionine <=> Cobalt-precorrin 7 + S-Adenosyl-L-homocysteine + CO2 (R07774, EC 2.1.1.196). Catalysed by precorrin-6B C5,15-methyltransferase / cobalt-precorrin-6B C5,C15-methyltransferase: cobL.
Step 11: Cobalt-precorrin 7 => Cobalt-precorrin 8. Cobalt-precorrin 7 + S-Adenosyl-L-methionine <=> Cobalt-precorrin 8 + S-Adenosyl-L-homocysteine (R07775, EC 2.1.1.289). Catalysed by precorrin-6B C5,15-methyltransferase / cobalt-precorrin-6B C5,C15-methyltransferase: cobL.
Step 12: Cobalt-precorrin 8 <=> Cobyrinate (R05814, EC 5.4.99.60). Catalysed by precorrin-8X/cobalt-precorrin-8 methylmutase: cobH.
Step 13: Cobyrinate => Cob(II)yrinate a,c diamide. Cobyrinate + 2 L-Glutamine + 2 ATP + 2 H2O <=> Cob(II)yrinate a,c diamide + 2 L-Glutamate + 2 ADP + 2 Orthophosphate (R05815, EC 6.3.5.11). Catalysed by cobyrinic acid a,c-diamide synthase: cobB.

Heme biosynthesis, plants and bacteria, glutamate => heme (module M00121, partly present):
Step 1: L-Glutamate => L-Glutamyl-tRNA(Glu). tRNA(Glu) + L-Glutamate + ATP <=> L-Glutamyl-tRNA(Glu) + Diphosphate + AMP (R05578, EC 6.1.1.17). Catalysed by glutamyl-tRNA synthetase: gltX (Kim5_CH04019).
Step 2: L-Glutamyl-tRNA(Glu) => (S)-4-Amino-5-oxopentanoate. Reaction R04109. No gene is listed for this step.
Step 3: (S)-4-Amino-5-oxopentanoate => 5-Aminolevulinate. 5-Aminolevulinate <=> (S)-4-Amino-5-oxopentanoate (R02272, EC 5.4.3.8). Catalysed by glutamate-1-semialdehyde 2,1-aminomutase: hemL (Kim5_PD00249).
Step 4: 5-Aminolevulinate => Porphobilinogen. 2 5-Aminolevulinate <=> Porphobilinogen + 2 H2O (R00036, EC 4.2.1.24). Catalysed by porphobilinogen synthase: hemB (Kim5_CH01633).
Step 5: Porphobilinogen => Hydroxymethylbilane. 4 Porphobilinogen + H2O <=> Hydroxymethylbilane + 4 Ammonia (R00084, EC 2.5.1.61). Catalysed by hydroxymethylbilane synthase: hemC (Kim5_CH04264).
Step 6: Hydroxymethylbilane => Uroporphyrinogen III. Hydroxymethylbilane <=> Uroporphyrinogen III + H2O (R03165, EC 4.2.1.75). Catalysed by uroporphyrinogen-III synthase: hemD (Kim5_CH04265).
Step 7: Uroporphyrinogen III => Coproporphyrinogen III. Uroporphyrinogen III <=> Coproporphyrinogen III + 4 CO2 (R03197, EC 4.1.1.37). Catalysed by uroporphyrinogen decarboxylase: hemE (Kim5_CH04492).
Step 8: Coproporphyrinogen III => Protoporphyrinogen IX. Coproporphyrinogen III + Oxygen <=> Protoporphyrinogen IX + 2 CO2 + 2 H2O (R03220, EC 1.3.3.3). Catalysed by coproporphyrinogen III oxidase: hemF (Kim5_CH03311). Alternatively: Coproporphyrinogen III + 2 S-Adenosyl-L-methionine <=> Protoporphyrinogen IX + 2 CO2 + 2 L-Methionine + 2 5'-Deoxyadenosine (R06895, EC 1.3.98.3). Catalysed by oxygen-independent coproporphyrinogen III oxidase: hemN-1 (Kim5_PA00385), hemN-2 (Kim5_PA00439).
Step 9: Protoporphyrinogen IX => Protoporphyrin. Protoporphyrinogen IX + 3 Acceptor <=> Protoporphyrin + 3 Reduced acceptor (R12605, EC 1.3.99.-). Catalysed by protoporphyrinogen IX oxidase: Kim5_CH04491.
Step 10: Protoporphyrin => Heme. Protoporphyrin + Fe2+ <=> Heme + 2 H+ (R00310, EC 4.98.1.1). Catalysed by protoporphyrin/coproporphyrin ferrochelatase: hemH (Kim5_CH03898).

Cobalamin biosynthesis, cobyrinate a,c-diamide => cobalamin (module M00122, partly present):
Step 1: Cob(II)yrinate a,c diamide => Adenosyl cobyrinate a,c diamide. 2 ATP + 2 Cob(II)yrinate a,c diamide + [Reduced NADPH---hemoprotein reductase] <=> 2 Triphosphate + 2 Adenosyl cobyrinate a,c diamide + [Oxidized NADPH---hemoprotein reductase] (R12184, EC 2.5.1.17). Catalysed by cob(I)alamin adenosyltransferase: Kim5_CH04138; cob(I)alamin adenosyltransferase: cobO (Kim5_CH02617).
Step 2: Adenosyl cobyrinate a,c diamide => Adenosyl cobyrinate hexaamide. Adenosyl cobyrinate a,c diamide + 4 L-Glutamine + 4 ATP + 4 H2O <=> Adenosyl cobyrinate hexaamide + 4 L-Glutamate + 4 Orthophosphate + 4 ADP (R05225, EC 6.3.5.10). Catalysed by adenosylcobyric acid synthase: cobQ (Kim5_CH02624).
Step 3: Adenosyl cobyrinate hexaamide => Adenosyl cobinamide. ATP + Adenosyl cobyrinate hexaamide + (R)-1-Aminopropan-2-ol <=> ADP + Orthophosphate + Adenosyl cobinamide (R07302, EC 6.3.1.10). Catalysed by cobalamin biosynthesis protein CobC: cobC (Kim5_CH02610); adenosylcobinamide-phosphate synthase: cobD (Kim5_CH02609).
Step 4: Adenosyl cobinamide => Adenosyl cobinamide phosphate. Adenosyl cobinamide + ATP <=> Adenosyl cobinamide phosphate + ADP (R05221, EC 2.7.1.156). Catalysed by adenosylcobinamide kinase / adenosylcobinamide-phosphate guanylyltransferase: cobP (Kim5_CH02620). Alternatively: Adenosyl cobinamide + GTP <=> Adenosyl cobinamide phosphate + GDP (R06558, EC 2.7.1.156). Catalysed by adenosylcobinamide kinase / adenosylcobinamide-phosphate guanylyltransferase: cobP.
  Alternative to steps 3-4: Adenosyl cobyrinate hexaamide => Adenosyl cobinamide phosphate. Adenosyl cobyrinate hexaamide + D-1-Aminopropan-2-ol O-phosphate + ATP <=> Adenosyl cobinamide phosphate + ADP + Orthophosphate (R06529, EC 6.3.1.10). Catalysed by cobalamin biosynthesis protein CobC: cobC; adenosylcobinamide-phosphate synthase: cobD.
Step 5: Adenosyl cobinamide phosphate => Adenosine-GDP-cobinamide. Adenosyl cobinamide phosphate + GTP <=> Adenosine-GDP-cobinamide + Diphosphate (R05222, EC 2.7.7.62). Catalysed by adenosylcobinamide kinase / adenosylcobinamide-phosphate guanylyltransferase: cobP.
Step 6: New starting compound: Dimethylbenzimidazole => N1-(5-Phospho-alpha-D-ribosyl)-5,6-dimethylbenzimidazole. Nicotinate D-ribonucleotide + Dimethylbenzimidazole <=> Nicotinate + N1-(5-Phospho-alpha-D-ribosyl)-5,6-dimethylbenzimidazole + H+ (R04148, EC 2.4.2.21). Catalysed by nicotinate-nucleotide--dimethylbenzimidazole phosphoribosyltransferase: cobT (Kim5_CH02573).
Step 7: N1-(5-Phospho-alpha-D-ribosyl)-5,6-dimethylbenzimidazole => alpha-Ribazole. Reaction R04594. No gene is listed for this step.
Step 8: Adenosine-GDP-cobinamide + alpha-Ribazole => Cobamide coenzyme. Cobamide coenzyme + GMP <=> Adenosine-GDP-cobinamide + alpha-Ribazole (R05223, EC 2.7.8.26). Catalysed by adenosylcobinamide-GDP ribazoletransferase: cobS (Kim5_CH02574).

Further reactions:
  Coproporphyrin III => Fe-coproporphyrin III. Fe-coproporphyrin III + 2 H+ <=> Coproporphyrin III + Fe2+ (R11329, EC 4.99.1.9). Catalysed by protoporphyrin/coproporphyrin ferrochelatase: hemH.
  Glycine => 5-Aminolevulinate. Succinyl-CoA + Glycine <=> 5-Aminolevulinate + CoA + CO2 (R00830, EC 2.3.1.37). Catalysed by 5-aminolevulinate synthase: hemA (Kim5_CH04204).
  Sirohydrochlorin => Siroheme. Siroheme + 2 H+ <=> Fe2+ + Sirohydrochlorin (R02864, EC 4.99.1.4). Catalysed by uroporphyrin-III C-methyltransferase / precorrin-2 dehydrogenase / sirohydrochlorin ferrochelatase: cysG.
  Cob(II)yrinate a,c diamide => Cob(I)yrinate a,c diamide. 2 Cob(II)yrinate a,c diamide + Reduced FMN <=> 2 Cob(I)yrinate a,c diamide + FMN + 2 H+ (R05218, EC 1.16.8.-). Catalysed by cob(II)yrinic acid a,c-diamide reductase: Kim5_CH02403.
  Cob(I)yrinate a,c diamide => Adenosyl cobyrinate a,c diamide. Cob(I)yrinate a,c diamide + ATP <=> Adenosyl cobyrinate a,c diamide + Triphosphate (R05220, EC 2.5.1.17). Catalysed by cob(I)alamin adenosyltransferase: Kim5_CH04138; cob(I)alamin adenosyltransferase: cobO.
  Uroporphyrinogen I => Coproporphyrinogen I. Uroporphyrinogen I <=> Coproporphyrinogen I + 4 CO2 (R04972, EC 4.1.1.37). Catalysed by uroporphyrinogen decarboxylase: hemE.
  13(1)-Oxo-magnesium-protoporphyrin IX 13-monomethyl ester => Divinylprotochlorophyllide. 13(1)-Oxo-magnesium-protoporphyrin IX 13-monomethyl ester + S-Adenosyl-L-methionine <=> Divinylprotochlorophyllide + 5'-Deoxyadenosine + L-Methionine (R06270, EC 1.21.98.3). Catalysed by anaerobic magnesium-protoporphyrin IX monomethyl ester cyclase: bchE (Kim5_CH00443).
  13(1)-Hydroxy-magnesium-protoporphyrin IX 13-monomethyl ester => 13(1)-Oxo-magnesium-protoporphyrin IX 13-monomethyl ester. 13(1)-Hydroxy-magnesium-protoporphyrin IX 13-monomethyl ester + S-Adenosyl-L-methionine <=> 13(1)-Oxo-magnesium-protoporphyrin IX 13-monomethyl ester + 5'-Deoxyadenosine + L-Methionine (R06269, EC 1.21.98.3). Catalysed by anaerobic magnesium-protoporphyrin IX monomethyl ester cyclase: bchE.
  Magnesium protoporphyrin monomethyl ester => 13(1)-Hydroxy-magnesium-protoporphyrin IX 13-monomethyl ester. Magnesium protoporphyrin monomethyl ester + S-Adenosyl-L-methionine + H2O <=> 13(1)-Hydroxy-magnesium-protoporphyrin IX 13-monomethyl ester + 5'-Deoxyadenosine + L-Methionine (R06268, EC 1.21.98.3). Catalysed by anaerobic magnesium-protoporphyrin IX monomethyl ester cyclase: bchE.
  Fe2+ => Fe3+. Oxygen + 4 Fe2+ + 4 H+ <=> 4 Fe3+ + 2 H2O (R00078, EC 1.16.3.1). Catalysed by bacterioferritin: bfr (Kim5_CH04449).
  Heme => Heme O. Heme + H2O + trans,trans-Farnesyl diphosphate <=> Heme O + Diphosphate (R07411, EC 2.5.1.141). Catalysed by heme o synthase: ctaB (Kim5_CH01065).
  Heme O => Heme A. Heme O + H2O + 2 Acceptor <=> Heme A + 2 Reduced acceptor (R07412, EC 1.17.99.9). Catalysed by heme a synthase: ctaA (Kim5_CH01691).
  Heme => Biliverdin-IX-delta + Fe2+. Heme + 3 Reduced acceptor + 3 Oxygen <=> Biliverdin-IX-delta + CO + Fe2+ + 3 Acceptor + 3 H2O (R11816, EC 1.14.99.58). Catalysed by heme oxygenase (biliverdin-IX-beta and delta-forming): Kim5_CH03354.
  Heme => Biliverdin-IX-beta + Fe2+. Heme + 3 Reduced acceptor + 3 Oxygen <=> Biliverdin-IX-beta + CO + Fe2+ + 3 Acceptor + 3 H2O (R11817, EC 1.14.99.58). Catalysed by heme oxygenase (biliverdin-IX-beta and delta-forming): Kim5_CH03354.
  Cob(I)alamin => Cobamide coenzyme. ATP + Cob(I)alamin <=> Triphosphate + Cobamide coenzyme (R01492, EC 2.5.1.17). Catalysed by cob(I)alamin adenosyltransferase: Kim5_CH04138; cob(I)alamin adenosyltransferase: cobO.
  Cobinamide => Adenosyl cobinamide. ATP + Cobinamide <=> Triphosphate + Adenosyl cobinamide (R07268, EC 2.5.1.17). Catalysed by cob(I)alamin adenosyltransferase: Kim5_CH04138; cob(I)alamin adenosyltransferase: cobO.

Modules complete in this genome:
  Cobalamin biosynthesis, aerobic, uroporphyrinogen III => precorrin 2 => cobyrinate a,c-diamide (M00925)
